Ethanolamine degradation in Paraburkholderia pallida

Class: Amine and polyamine degradation. Proteins placed by automatic annotation (unreviewed entries).

Member: ethanolamine ammonia-lyase (EC 4.3.1.7). Genes: eutB (E1956_36480, A0A4P7D254), eutC (E1956_36485, A0A4P7D5P5)
  ethanolamine = acetaldehyde + NH4(+) [RHEA:15313]
